Lysine metabolism in Aspergillus oryzae
Subsystem of panAsp_v2_187_50_1385 (panAsp-GEM), a genome-scale metabolic model of Aspergillus oryzae. It holds 11 reactions and 13 genes.

reaction | equation | compartment | EC | gene rule | PMID
Methylcitrate dehydratase | homocitrate <-> but-1-ene-1,2,4-tricarboxylate | mitochondrion | 4.2.1.79 | AO090701000174;AO090701000175 | -
Homoaconitase | but-1-ene-1,2,4-tricarboxylate <-> homoisocitrate | mitochondrion | 4.2.1.36 | AO090701000041;AO090701000040 | -
Homoisocitrate dehydrogenase | homoisocitrate + NAD(+) <-> 2-oxoadipate + CO2 + NADH | cytoplasm | 1.1.1.87 | AO090005001561 | -
2-aminoadipate transaminase | 2-oxoadipate + L-glutamate <-> 2-oxoglutarate + L-2-aminoadipate | cytoplasm | 2.6.1.39 | AO090026000563 or AO090011000361 | -
Homocitrate synthase | acetyl-CoA + 2-oxoglutarate + H2O -> CoA + homocitrate | cytoplasm | 2.3.3.14 | AO090003001165;AO090124000027;AO090003001167 | -
Methylcitrate dehydratase | homocitrate <-> but-1-ene-1,2,4-tricarboxylate | cytoplasm | 4.2.1.79 | AO090701000174;AO090701000175 or AO090010000161 | -
Saccharopine dehydrogenase (NAD+, L-lysine forming) | NAD(+) + L-saccharopine <-> 2-oxoglutarate + L-lysine + NADH | cytoplasm | 1.5.1.7 | AO090003000728;AO090003000729 or AO090001000232;AO090001000233;AO090003001086 | -
Lysyl-tRNA synthetase | ATP + L-lysine + transfer RNA -> AMP + L-lysyl-tRNA(Lys) + diphosphate | cytoplasm | 6.1.1.6 | AO090003000186;AO090003000185 or AO090003000867 | -
Alpha-aminoadipate reductase | L-2-aminoadipate + ATP + NADPH -> L-2-aminoadipate 6-semialdehyde + AMP + diphosphate + NADP(+) | cytoplasm | 1.2.1.31 | AO090003001097 | -
Saccharopine dehydrogenase (NADP, L-glutamate-forming) | L-2-aminoadipate 6-semialdehyde + L-glutamate + NADPH <-> L-saccharopine + NADP(+) | cytoplasm | 1.5.1.10 | AO090001000232;AO090001000233;AO090003001086 | -
Dihydrodipicolinate synthase | L-aspartate 4-semialdehyde + pyruvate -> (S)-2,3-dihydrodipicolinate + 2 H2O | cytoplasm | 4.2.1.52 | AO090003001442 | -